Sec pathway in Methylophilus TWE2

Genome GCF_001183865.1 (Betaproteobacteria); 8 of 9 orthologous groups present.

- SecA, Preprotein translocase subunit SecA (COG0653): ACJ67_RS03220 (WP_049637848.1, 904 aa)
- SecB, Preprotein translocase subunit SecB (COG1952): ACJ67_RS03645 (WP_018986067.1, 158 aa)
- SecE, Preprotein translocase subunit SecE (COG0690): ACJ67_RS02540 (WP_018987684.1, 115 aa)
- SecG, Protein translocase subunit SecG (COG1314): ACJ67_RS05540 (WP_049638215.1, 114 aa)
- SecY, Preprotein translocase subunit SecY (COG0201): ACJ67_RS02705 (WP_049637769.1, 437 aa)
- Srp, Signal recognition particle GTPase Srp/Ffh (COG0541): ACJ67_RS03385 (WP_049637878.1, 453 aa)
- FtsY, Signal recognition particle GTPase FtsY (COG0552): ACJ67_RS04535 (WP_049638061.1, 328 aa)
- YidC, Membrane protein insertase Oxa1/YidC/SpoIIIJ (COG0706): ACJ67_RS14470 (WP_049639675.1, 534 aa)
Not found in this genome: Oxa1 (COG1422)
